A KEGG organism pathway
Organism: Phocoena sinus (vaquita) (Eukaryotes > Animals > Mammals > Artiodactyla)
Projected from a reference pathway through KEGG orthologs, so not all of it need apply to this organism.

Interactions and regulation (reference wiring, genes placed by orthology):
* Key: -> activation, -| inhibition, => induced expression, =| repressed expression, --- binding, -+- dissociation, ..> indirect effect, -/- lost interaction, ... state change.
* EGF -> EGFR group (EGFR, PDGFRA, PDGFRB, KIT, INSR)
* EGFR group -> GRB2; SHC1 group (SHC1, SHC2, SHC3, SHC4); GAB1/GAB2; PTPN11/116744012 [PTPN11]; PIK3CD group (PIK3CD, PIK3CB, PIK3CA, PIK3R1, PIK3R2, 116742613 [PIK3R1_2_3])
* SHC1 group -> SOS2/SOS1
* SOS2/SOS1 -> HRAS group (HRAS, KRAS, NRAS, MRAS, RRAS, RRAS2, 116751649 [HRAS], 116750736 [RRAS2], 116751676 [RRAS2])
* HRAS group -> RALGDS
* RALGDS -> RALA/RALB
* RALA/RALB -> PLD2/PLD1
* PLD2/PLD1 -> Phosphatidate
* Phosphatidate -> MTOR; SPHK2/SPHK1; RAF1; PIP5K1C/PIP5K1A/PIP5K1B
* RAF1 -> MAP2K1/MAP2K2 (phosphorylation)
* MAP2K1/MAP2K2 -> MAPK1/MAPK3 (phosphorylation)
* SPHK2/SPHK1 -> Sphingosine 1-phosphate
* PIP5K1C/PIP5K1A/PIP5K1B -> 1-Phosphatidyl-D-myo-inositol 4,5-bisphosphate
* 1-Phosphatidyl-D-myo-inositol 4,5-bisphosphate -> PLD2/PLD1
* GRB2 -> SOS2/SOS1
* PTPN11/116744012 [PTPN11] -> SOS2/SOS1
* GAB1/GAB2 -> SOS2/SOS1
* PIK3CD group -> Phosphatidylinositol-3,4,5-trisphosphate
* Phosphatidylinositol-3,4,5-trisphosphate -> AKT2/AKT1/AKT3; ARF1/ARF6/116745033 [ARF1_2]; RHOA
* AKT2/AKT1/AKT3 -| TSC1/TSC2 (phosphorylation)
* TSC1/TSC2 -| RHEB
* RHEB -> MTOR
* RHOA -> PLD2/PLD1
* ARF1/ARF6/116745033 [ARF1_2] -> PLD2/PLD1
* PDGFA group (PDGFA, PDGFB, PDGFC, PDGFD) -> EGFR group
* KITLG -> EGFR group
* 116758168 [INS] -> EGFR group
* PLCG1/PLCG2 -> D-myo-Inositol 1,4,5-trisphosphate; Diacylglycerol
* Diacylglycerol -> PRKCA
* PRKCA -> PLD2/PLD1
* F2 -> AGTR1 group (AGTR1, F2R, GRM1, GRM2, GRM3, GRM4, GRM5, GRM6, GRM7, GRM8, AVPR1A, AVPR1B, AVPR2, LPAR1, LPAR2, LPAR3, LPAR4, LPAR5, LPAR6, PTGFR, CXCR1, 116757057 [CXCR2])
* AGTR1 group -> PLCB1 group (PLCB1, PLCB4, PLCB2, PLCB3) (indirect effect)
* AGTR1 group -> GNA12; GNA13; GNAS/116740990 [GNAS]
* GNA12 -> PTK2B
* PTK2B -> RHOA
* PLCB1 group -> Diacylglycerol
* GNAS/116740990 [GNAS] -> ADCY1 group (ADCY1, ADCY2, ADCY3, ADCY4, ADCY5, ADCY6, ADCY7, ADCY8, ADCY9)
* ADCY1 group -> 3',5'-Cyclic AMP
* 3',5'-Cyclic AMP -> RAPGEF3/RAPGEF4
* RAPGEF3/RAPGEF4 -> RRAS group (RRAS, RRAS2, 116750736 [RRAS2], 116751676 [RRAS2])
* RRAS group -> PLD2/PLD1
* GNA13 -> PIK3CG/PIK3R6/PIK3R5
* PIK3CG/PIK3R6/PIK3R5 -> Phosphatidylinositol-3,4,5-trisphosphate
* Phosphatidylinositol-3,4,5-trisphosphate -> CYTH3 group (CYTH3, CYTH2, CYTH1, CYTH4)
* CYTH3 group -> ARF1/116745033 [ARF1_2]
* ARF1/116745033 [ARF1_2] -> PLD2/PLD1
* AGT -> AGTR1 group
* FCER1A/FCER1G/116758492 [MS4A2] -> FYN; SYK
* FYN -> GAB2 (phosphorylation)
* GAB2 -> PIK3CD group
* SYK -> GAB2 (phosphorylation)
* AVP -> AGTR1 group
* Prostaglandin F2alpha -> AGTR1 group
* 1-Acyl-sn-glycerol 3-phosphate -> AGTR1 group
* L-Glutamate -> AGTR1 group
* CXCL8 -> AGTR1 group

Genes:
* PIP5K1C (116750728): phosphatidylinositol 4-phosphate 5-kinase type-1 gamma isoform X1 [K00889; EC 2.7.1.68]
* PIP5K1A (116751261): phosphatidylinositol 4-phosphate 5-kinase type-1 alpha isoform X1 [K00889; EC 2.7.1.68]
* PIP5K1B (116755639): phosphatidylinositol 4-phosphate 5-kinase type-1 beta [K00889; EC 2.7.1.68]
* DGKH (116743028): diacylglycerol kinase eta [K00901; EC 2.7.1.107]
* DGKE (116745734): diacylglycerol kinase epsilon isoform X1 [K00901; EC 2.7.1.107]
* DGKK (116747740): diacylglycerol kinase kappa [K00901; EC 2.7.1.107]
* DGKG (116753659): LOW QUALITY PROTEIN: diacylglycerol kinase gamma [K00901; EC 2.7.1.107]
* DGKQ (116754133): diacylglycerol kinase theta isoform X1 [K00901; EC 2.7.1.107]
* DGKD (116756486): diacylglycerol kinase delta isoform X1 [K00901; EC 2.7.1.107]
* DGKZ (116758620): diacylglycerol kinase zeta isoform X1 [K00901; EC 2.7.1.107]
* DGKB (116759320): diacylglycerol kinase beta isoform X1 [K00901; EC 2.7.1.107]
* DGKI (116759322): LOW QUALITY PROTEIN: diacylglycerol kinase iota [K00901; EC 2.7.1.107]
* DGKA (116760155): diacylglycerol kinase alpha isoform X1 [K00901; EC 2.7.1.107]
* PIK3CD (116751286): phosphatidylinositol 4,5-bisphosphate 3-kinase catalytic subunit delta isoform isoform X1 [K00922; EC 2.7.1.153]
* PIK3CB (116752953): phosphatidylinositol 4,5-bisphosphate 3-kinase catalytic subunit beta isoform isoform X1 [K00922; EC 2.7.1.153]
* PIK3CA (116752990): phosphatidylinositol 4,5-bisphosphate 3-kinase catalytic subunit alpha isoform [K00922; EC 2.7.1.153]
* PLPP3 (116742259): phospholipid phosphatase 3 [K01080; EC 3.1.3.4, 3.1.3.113, 3.1.3.114, 3.1.3.115]
* 116750612: phospholipid phosphatase 3-like [K01080; EC 3.1.3.4, 3.1.3.113, 3.1.3.114, 3.1.3.115]
* PLPP2 (116750784): LOW QUALITY PROTEIN: phospholipid phosphatase 2 [K01080; EC 3.1.3.4, 3.1.3.113, 3.1.3.114, 3.1.3.115]
* PLPP1 (116750946): phospholipid phosphatase 1 isoform X1 [K01080; EC 3.1.3.4, 3.1.3.113, 3.1.3.114, 3.1.3.115]
* PLD2 (116746315): phospholipase D2 isoform X1 [K01115; EC 3.1.4.4]
* PLD1 (116753650): phospholipase D1 isoform X1 [K01115; EC 3.1.4.4]
* PLCG1 (116740089): 1-phosphatidylinositol 4,5-bisphosphate phosphodiesterase gamma-1 isoform X1 [K01116; EC 3.1.4.11]
* F2 (116757330): prothrombin isoform X1 [K01313; EC 3.4.21.5]
* DNM1 (116755178): dynamin-1 isoform X1 [K01528; EC 3.6.5.5]
* DNM3 (116765092): dynamin-3 [K01528; EC 3.6.5.5]
* 116742613: phosphoinositide-3-kinase regulatory subunit alpha/beta/delta [K02649]
* PIK3R1 (116750604): phosphatidylinositol 3-kinase regulatory subunit alpha isoform X1 [K02649]
* PIK3R2 (116751944): phosphatidylinositol 3-kinase regulatory subunit beta [K02649]
* PRKCA (116745476): protein kinase C alpha type [K02677; EC 2.7.11.13]
* 116751649: uncharacterized protein LOC116751649 [K02833]
* HRAS (116757893): GTPase HRas isoform X1 [K02833]
* SOS2 (116747062): son of sevenless homolog 2 [K03099]
* SOS1 (116764289): son of sevenless homolog 1 isoform X1 [K03099]
* F2R (116751838): proteinase-activated receptor 1 [K03914]
* AGTR1 (116753672): type-1 angiotensin II receptor [K04166]
* CXCR1 (116757066): C-X-C chemokine receptor type 1 [K04175]
* AVPR1A (116760708): vasopressin V1a receptor [K04226]
* AVPR1B (116740562): vasopressin V1b receptor [K04227]
* AVPR2 (116747373): vasopressin V2 receptor isoform X1 [K04228]
* PTGFR (116744605): prostaglandin F2-alpha receptor [K04262]
* LPAR6 (116743056): lysophosphatidic acid receptor 6 [K04273]
* LPAR4 (116747722): lysophosphatidic acid receptor 4 [K04275]
* LPAR1 (116756161): lysophosphatidic acid receptor 1 [K04289]
* LPAR2 (116750439): lysophosphatidic acid receptor 2 [K04291]
* LPAR3 (116739667): lysophosphatidic acid receptor 3 [K04294]
* GNA12 (116739840): guanine nucleotide-binding protein subunit alpha-12 [K04346]
* RAPGEF4 (116757044): LOW QUALITY PROTEIN: rap guanine nucleotide exchange factor 4 [K04351]
* EGF (116754608): pro-epidermal growth factor isoform X1 [K04357]
* PDGFA (116740378): platelet-derived growth factor subunit A isoform X1 [K04359]
* EGFR (116759758): epidermal growth factor receptor isoform X1 [K04361; EC 2.7.10.1]
* PDGFRA (116754045): platelet-derived growth factor receptor alpha isoform X1 [K04363; EC 2.7.10.1]
* GRB2 (116746378): growth factor receptor-bound protein 2 [K04364]
* RAF1 (116761625): RAF proto-oncogene serine/threonine-protein kinase isoform X1 [K04366; EC 2.7.11.1]
* MAP2K1 (116747589): LOW QUALITY PROTEIN: dual specificity mitogen-activated protein kinase kinase 1 [K04368; EC 2.7.12.2]
* MAP2K2 (116751189): dual specificity mitogen-activated protein kinase kinase 2 [K04369; EC 2.7.12.2]
* MAPK1 (116738910): mitogen-activated protein kinase 1 [K04371; EC 2.7.11.24]
* MAPK3 (116740620): mitogen-activated protein kinase 3 isoform X1 [K04371; EC 2.7.11.24]
* AKT2 (116743673): RAC-beta serine/threonine-protein kinase [K04456; EC 2.7.11.1]
* AKT1 (116748950): RAC-alpha serine/threonine-protein kinase isoform X1 [K04456; EC 2.7.11.1]
* AKT3 (116759669): RAC-gamma serine/threonine-protein kinase isoform X1 [K04456; EC 2.7.11.1]
* RHOA (116762804): transforming protein RhoA isoform X1 [K04513]
* 116758168: insulin [K04526]
* INSR (116751331): insulin receptor isoform X1 [K04527; EC 2.7.10.1]
* GRM1 (116763496): metabotropic glutamate receptor 1 isoform X1 [K04603]
* GRM5 (116757903): metabotropic glutamate receptor 5 isoform X1 [K04604]
* GRM2 (116761580): metabotropic glutamate receptor 2 [K04605]
* GRM3 (116759432): metabotropic glutamate receptor 3 [K04606]
* GRM4 (116762108): metabotropic glutamate receptor 4 isoform X1 [K04607]
* GRM6 (116751413): metabotropic glutamate receptor 6 [K04608]
* GRM7 (116762610): LOW QUALITY PROTEIN: metabotropic glutamate receptor 7 [K04609]
* GRM8 (116759854): metabotropic glutamate receptor 8 isoform X1 [K04610]
* GNAS (116740988): guanine nucleotide-binding protein G(s) subunit alpha isoforms XLas isoform X1 [K04632]
* 116740990: neuroendocrine secretory protein 55-like [K04632]
* GNA13 (116745371): guanine nucleotide-binding protein subunit alpha-13 [K04639]
* SPHK2 (116743941): sphingosine kinase 2 isoform X1 [K04718; EC 2.7.1.91]
* SPHK1 (116746005): sphingosine kinase 1 isoform X1 [K04718; EC 2.7.1.91]
* 116757057: C-X-C chemokine receptor type 2 isoform X1 [K05050]
* PDGFRB (116751332): platelet-derived growth factor receptor beta isoform X1 [K05089; EC 2.7.10.1]
* KIT (116754507): mast/stem cell growth factor receptor Kit isoform X1 [K05091; EC 2.7.10.1]
* AVP (116740294): vasopressin-neurophysin 2-copeptin [K05242]
* PDGFC (116754109): platelet-derived growth factor C isoform X1 [K05450]
* PDGFD (116758674): platelet-derived growth factor D isoform X1 [K05450]
* KITLG (116760722): kit ligand isoform X1 [K05461]
* FYN (116763801): tyrosine-protein kinase Fyn isoform X1 [K05703; EC 2.7.10.2]
* SYK (116755719): tyrosine-protein kinase SYK isoform X1 [K05855; EC 2.7.10.2]
* PLCB1 (116740640): LOW QUALITY PROTEIN: 1-phosphatidylinositol 4,5-bisphosphate phosphodiesterase beta-1 [K05858; EC 3.1.4.11]
* PLCB4 (116740954): 1-phosphatidylinositol 4,5-bisphosphate phosphodiesterase beta-4 [K05858; EC 3.1.4.11]
* PLCB2 (116749106): 1-phosphatidylinositol 4,5-bisphosphate phosphodiesterase beta-2 isoform X1 [K05858; EC 3.1.4.11]
* PLCB3 (116758215): 1-phosphatidylinositol 4,5-bisphosphate phosphodiesterase beta-3 [K05858; EC 3.1.4.11]
* PLCG2 (116744707): LOW QUALITY PROTEIN: 1-phosphatidylinositol 4,5-bisphosphate phosphodiesterase gamma-2 [K05859; EC 3.1.4.11]
* PTK2B (116755418): protein-tyrosine kinase 2-beta isoform X1 [K05871; EC 2.7.10.2]
* SHC1 (116740554): SHC-transforming protein 1 isoform X1 [K06279]
* MTOR (116751184): serine/threonine-protein kinase mTOR isoform X1 [K07203; EC 2.7.11.1]
* TSC1 (116755497): hamartin isoform X1 [K07206]
* TSC2 (116740928): tuberin isoform X1 [K07207]
* RHEB (116759598): GTP-binding protein Rheb [K07208]
* 116744012: tyrosine-protein phosphatase non-receptor type 11-like isoform X1 [K07293; EC 3.1.3.48]
* PTPN11 (116765123): tyrosine-protein phosphatase non-receptor type 11 isoform X1 [K07293; EC 3.1.3.48]
* KRAS (116760326): GTPase KRas isoform X1 [K07827]
* NRAS (116739088): GTPase NRas [K07828]
* RRAS (116743409): ras-related protein R-Ras isoform X1 [K07829]
* 116750736: ras-related protein R-Ras2 [K07830]
* 116751676: LOW QUALITY PROTEIN: ras-related protein R-Ras2-like [K07830]
* RRAS2 (116757894): ras-related protein R-Ras2 isoform X1 [K07830]
* MRAS (116753175): ras-related protein M-Ras [K07831]
* RALA (116759480): ras-related protein Ral-A [K07834]
* RALB (116756440): ras-related protein Ral-B isoform X1 [K07835]
* 116745033: ADP-ribosylation factor 2 [K07937]
* ARF1 (116751230): ADP-ribosylation factor 1 isoform X1 [K07937]
* ARF6 (116749394): ADP-ribosylation factor 6 [K07941]
* FCER1G (116754885): high affinity immunoglobulin epsilon receptor subunit gamma [K07983]
* RAPGEF3 (116761070): rap guanine nucleotide exchange factor 3 isoform X1 [K08014]
* ADCY1 (116759445): adenylate cyclase type 1 [K08041; EC 4.6.1.1]
* ADCY2 (116752275): adenylate cyclase type 2 [K08042; EC 4.6.1.1]
* ADCY3 (116764233): adenylate cyclase type 3 isoform X1 [K08043; EC 4.6.1.1]
* ADCY4 (116749116): adenylate cyclase type 4 isoform X1 [K08044; EC 4.6.1.1]
* ADCY5 (116753224): adenylate cyclase type 5 [K08045; EC 4.6.1.1]
* ADCY6 (116760787): adenylate cyclase type 6 isoform X1 [K08046; EC 4.6.1.1]
* ADCY7 (116744731): adenylate cyclase type 7 [K08047; EC 4.6.1.1]
* ADCY8 (116742406): adenylate cyclase type 8 [K08048; EC 4.6.1.1]
* ADCY9 (116740403): adenylate cyclase type 9 [K08049; EC 4.6.1.1]
* FCER1A (116759518): high affinity immunoglobulin epsilon receptor subunit alpha isoform X1 [K08089]
* 116758492: high affinity immunoglobulin epsilon receptor subunit beta [K08090]
* GAB2 (116757591): GRB2-associated-binding protein 2 [K08091]
* LPAR5 (116761044): lysophosphatidic acid receptor 5 [K08390]
* RALGDS (116755498): ral guanine nucleotide dissociation stimulator isoform X1 [K08732]
* GAB1 (116754412): GRB2-associated-binding protein 1 [K09593]
* AGT (116742047): angiotensinogen [K09821]
* CXCL8 (116754649): interleukin-8 [K10030]
* AGPAT2 (116755658): 1-acyl-sn-glycerol-3-phosphate acyltransferase beta [K13509; EC 2.3.1.51]
* AGPAT1 (116762486): 1-acyl-sn-glycerol-3-phosphate acyltransferase alpha [K13509; EC 2.3.1.51]
* AGPAT3 (116752871): 1-acyl-sn-glycerol-3-phosphate acyltransferase gamma [K13523; EC 2.3.1.51, 2.3.1.-]
* AGPAT4 (116763747): 1-acyl-sn-glycerol-3-phosphate acyltransferase delta isoform X1 [K13523; EC 2.3.1.51, 2.3.1.-]
* 116747819: cytosolic phospholipase A2 beta isoform X1 [K16342; EC 3.1.1.4]
* PLA2G4D (116748581): cytosolic phospholipase A2 delta [K16342; EC 3.1.1.4]
* PLA2G4E (116748582): cytosolic phospholipase A2 epsilon [K16342; EC 3.1.1.4]
* PLA2G4F (116749989): cytosolic phospholipase A2 zeta isoform X1 [K16342; EC 3.1.1.4]
* PLA2G4A (116760110): cytosolic phospholipase A2 isoform X1 [K16342; EC 3.1.1.4]
* PDGFB (116761017): platelet-derived growth factor subunit B isoform X1 [K17386]
* SHC2 (116751918): SHC-transforming protein 2 isoform X1 [K17447]
* SHC3 (116755660): SHC-transforming protein 3 [K17448]
* SHC4 (116749591): SHC-transforming protein 4 isoform X1 [K17449]
* CYTH3 (116739560): cytohesin [K18441]
* CYTH2 (116744217): cytohesin [K18441]
* CYTH1 (116746399): cytohesin [K18441]
* CYTH4 (116760191): cytohesin [K18441]
* AGPAT5 (116746807): 1-acyl-sn-glycerol-3-phosphate acyltransferase epsilon isoform X1 [K19007; EC 2.3.1.51]
* PIK3CG (116759199): phosphatidylinositol 4,5-bisphosphate 3-kinase catalytic subunit gamma isoform isoform X1 [K21289; EC 2.7.1.153]
* PIK3R6 (116745258): phosphoinositide 3-kinase regulatory subunit 6 isoform X1 [K21290]
* PIK3R5 (116746412): phosphoinositide 3-kinase regulatory subunit 5 isoform X1 [K21290]
* DNM2 (116751171): dynamin-2 isoform X1 [K23484; EC 3.6.5.5]

The pathway described above: Phospholipase D signaling pathway - Phocoena sinus (vaquita)
KEGG pathway psiu04072
Class: Environmental Information Processing > Signal transduction

Phospholipase D (PLD) is an essential enzyme responsible for the production of the lipid second messenger phosphatidic acid (PA), which is involved in fundamental cellular processes, including membrane trafficking, actin cytoskeleton remodeling, cell proliferation and cell survival. PLD activity can be stimulated by a large number of cell surface receptors and is elaborately regulated by intracellular factors, including protein kinase C isoforms, small GTPases of the ARF, Rho and Ras families and the phosphoinositide, phosphatidylinositol 4,5-bisphosphate (PIP2). The PLD-produced PA activates signaling proteins and acts as a node within the membrane to which signaling proteins translocate. Several signaling proteins, including Raf-1 and mTOR, directly bind PA to mediate translocation or activation, respectively.
